Organism: Cryptosporangium aurantiacum. Proteins placed by automatic annotation (unreviewed entries).

Member: phosphoenolpyruvate carboxykinase (GTP) (EC 4.1.1.32). Genes: pckG (SAMN05443668_105260, A0A1M7QS33)
  oxaloacetate + GTP = phosphoenolpyruvate + GDP + CO2 [RHEA:10388]
Member: fructose-bisphosphatase (EC 3.1.3.11). Genes: SAMN05443668_105248 (A0A1M7QSL0)
  beta-D-fructose 1,6-bisphosphate + H2O = beta-D-fructose 6-phosphate + phosphate [RHEA:11064]
Member: glucose-6-phosphate isomerase (EC 5.3.1.9). Genes: pgi (SAMN05443668_1146, A0A1M7RIN8)
  alpha-D-glucose 6-phosphate = beta-D-fructose 6-phosphate [RHEA:11816]
Member: triose-phosphate isomerase (EC 5.3.1.1). Genes: tpiA (SAMN05443668_108116, A0A1M7R7S5)
  D-glyceraldehyde 3-phosphate = dihydroxyacetone phosphate [RHEA:18585]

Pathway: gluconeogenesis (carbohydrate biosynthesis) in Cryptosporangium aurantiacum.
